A KEGG organism pathway
Organism: Passer montanus (Eurasian tree sparrow) (Eukaryotes > Animals > Birds > Passeriformes)
The steps and any description are KEGG's general ones. This genome's genes are matched to them by orthology.

Reaction sequence 1:
1) D-Galactose <=> alpha-D-Galactose (R10619, EC 5.1.3.3). Catalysed by aldose 1-epimerase: GALM (120506832).
2) alpha-D-Galactose => alpha-D-Galactose 1-phosphate. ATP + alpha-D-Galactose <=> ADP + alpha-D-Galactose 1-phosphate (R01092, EC 2.7.1.6). Catalysed by galactokinase: GALK1 (120505403).
3) alpha-D-Galactose 1-phosphate + UDP-glucose <=> UDP-alpha-D-galactose + D-Glucose 1-phosphate. UDP-glucose + alpha-D-Galactose 1-phosphate <=> D-Glucose 1-phosphate + UDP-alpha-D-galactose (R00955, EC 2.7.7.12). Catalysed by UDPglucose--hexose-1-phosphate uridylyltransferase: GALT (120500083).
4) UDP-alpha-D-galactose <=> UDP-glucose. UDP-glucose <=> UDP-alpha-D-galactose (R00291, EC 5.1.3.2). Catalysed by UDP-glucose 4-epimerase: GALE (120513924).

Further reactions:
  D-Galactose <=> Galactitol. D-Galactose + NADH + H+ <=> Galactitol + NAD+ (R01093, EC 1.1.1.21). Catalysed by aldehyde reductase: 120501564, 120501565, 120501706, 120501716.
  D-Tagatose 6-phosphate <=> D-Tagatose 1,6-bisphosphate. D-Tagatose 6-phosphate + ATP <=> D-Tagatose 1,6-bisphosphate + ADP (R03236, EC 2.7.1.11). Catalysed by 6-phosphofructokinase 1: PFKL (120496467), PFKM (120501797), PFKP (120504421).
  D-Tagatose 6-phosphate <=> D-Tagatose 1,6-bisphosphate. CTP + D-Tagatose 6-phosphate <=> CDP + D-Tagatose 1,6-bisphosphate (R03237, EC 2.7.1.11). Catalysed by 6-phosphofructokinase 1: PFKL, PFKM, PFKP.
  D-Tagatose 6-phosphate <=> D-Tagatose 1,6-bisphosphate. UTP + D-Tagatose 6-phosphate <=> UDP + D-Tagatose 1,6-bisphosphate (R03238, EC 2.7.1.11). Catalysed by 6-phosphofructokinase 1: PFKL, PFKM, PFKP.
  D-Tagatose 6-phosphate <=> D-Tagatose 1,6-bisphosphate. ITP + D-Tagatose 6-phosphate <=> IDP + D-Tagatose 1,6-bisphosphate (R03239, EC 2.7.1.11). Catalysed by 6-phosphofructokinase 1: PFKL, PFKM, PFKP.
  D-Galactose <=> Galactitol. D-Galactose + NADPH + H+ <=> Galactitol + NADP+ (R01095, EC 1.1.1.21). Catalysed by aldehyde reductase: 120501564, 120501565, 120501706, 120501716.
  UDP-alpha-D-galactose => Lactose. UDP-alpha-D-galactose + D-Glucose <=> UDP + Lactose (R00503, EC 2.4.1.22). Catalysed by beta-1,4-galactosyltransferase 1: B4GALT1 (120513595); beta-1,4-galactosyltransferase 2: B4GALT2 (120503204).
  Lactose => alpha-D-Glucose + D-Galactose. Lactose + H2O <=> alpha-D-Glucose + D-Galactose (R01678, EC 3.2.1.108, 3.2.1.23). Catalysed by lactase-phlorizin hydrolase: LCT (120501755); beta-galactosidase: GLB1 (120501576).
  alpha-D-Glucose <=> alpha-D-Glucose 6-phosphate. ATP + alpha-D-Glucose <=> ADP + alpha-D-Glucose 6-phosphate (R01786, EC 2.7.1.1, 2.7.1.2). Catalysed by hexokinase: 120496093, 120496131, HK3 (120498723), 120504913; glucokinase: GCK (120504999).
  alpha-D-Glucose 6-phosphate <=> alpha-D-Glucose. alpha-D-Glucose 6-phosphate + H2O <=> alpha-D-Glucose + Orthophosphate (R01788, EC 3.1.3.9). Catalysed by glucose-6-phosphatase: G6PC2 (120496222), G6PC1 (120496616), G6PC3 (120498161).
  alpha-D-Galactosyl-(1->3)-1D-myo-inositol <=> D-Galactose + myo-Inositol. alpha-D-Galactosyl-(1->3)-1D-myo-inositol + H2O <=> myo-Inositol + D-Galactose (R01194, EC 3.2.1.22). Catalysed by alpha-galactosidase: GLA (120506164).
  Raffinose => Sucrose. Raffinose + H2O <=> D-Galactose + Sucrose (R01103, EC 3.2.1.22). Catalysed by alpha-galactosidase: GLA.
  Sucrose => D-Glucose + D-Fructose. Sucrose + H2O <=> D-Fructose + D-Glucose (R00801, EC 3.2.1.20). Catalysed by alpha-glucosidase: 120498137; maltase-glucoamylase: SI (120504229); lysosomal alpha-glucosidase: GAA (120505461), 120513087; neutral alpha-glucosidase C: GANC (120500219).
  Melibiose => D-Galactose + D-Glucose. Melibiose + H2O <=> D-Galactose + D-Glucose (R01101, EC 3.2.1.22). Catalysed by alpha-galactosidase: GLA.
  Stachyose => D-Galactose + Raffinose. Stachyose + H2O <=> Raffinose + D-Galactose (R03634, EC 3.2.1.22). Catalysed by alpha-galactosidase: GLA.
  D-Gal alpha 1->6D-Gal alpha 1->6D-Glucose => Melibiose + D-Galactose. D-Gal alpha 1->6D-Gal alpha 1->6D-Glucose + H2O <=> D-Galactose + Melibiose (R05549, EC 3.2.1.22). Catalysed by alpha-galactosidase: GLA.
  D-Glucose 1-phosphate <=> UDP-glucose. UTP + D-Glucose 1-phosphate <=> Diphosphate + UDP-glucose (R00289, EC 2.7.7.9). Catalysed by UTP--glucose-1-phosphate uridylyltransferase: UGP2 (120506916).
  D-Glucose 1-phosphate <=> alpha-D-Glucose 6-phosphate (R00959, EC 5.4.2.2). Catalysed by phosphoglucomutase: PGM1 (120503245); phosphoglucomutase / phosphopentomutase: PGM2 (120497470).
  3-beta-D-Galactosyl-sn-glycerol <=> Glycerol + D-Galactose. 3-beta-D-Galactosyl-sn-glycerol + H2O <=> D-Galactose + Glycerol (R01104, EC 3.2.1.22). Catalysed by alpha-galactosidase: GLA.
  Epimelibiose <=> D-Mannose + D-Galactose. Epimelibiose + H2O <=> D-Mannose + D-Galactose (R01329, EC 3.2.1.22). Catalysed by alpha-galactosidase: GLA.
  Melibiitol <=> D-Sorbitol + D-Galactose. Melibiitol + H2O <=> D-Sorbitol + D-Galactose (R02926, EC 3.2.1.22). Catalysed by alpha-galactosidase: GLA.

Name of this pathway: Galactose metabolism - Passer montanus (Eurasian tree sparrow)
KEGG pathway pmoa00052
Class: Metabolism > Carbohydrate metabolism

Modules complete in this genome:
  Galactose degradation, Leloir pathway, galactose => alpha-D-glucose-1P (M00632)
  UDP-Gal biosynthesis, Gal => UDP-Gal (M00554)
